A KEGG organism pathway
Organism: Diospyros lotus (date-plum) (Eukaryotes > Plants > Eudicots > Ebony family)
Genes are placed on KEGG's reference pathway by orthology. The organism may not use every step.
Only part of this genome's gene assignments is listed here.

[Reactions]
  L-Tyrosine => L-Tyrosyl-tRNA(Tyr). ATP + L-Tyrosine + tRNA(Tyr) <=> AMP + Diphosphate + L-Tyrosyl-tRNA(Tyr) (R02918, EC 6.1.1.1). Catalysed by tyrosyl-tRNA synthetase: 127791359.
  L-Arginine => L-Arginyl-tRNA(Arg). ATP + L-Arginine + tRNA(Arg) <=> AMP + Diphosphate + L-Arginyl-tRNA(Arg) (R03646, EC 6.1.1.19). Catalysed by arginyl-tRNA synthetase: 127795033.
  L-Asparagine => L-Asparaginyl-tRNA(Asn). ATP + L-Asparagine + tRNA(Asn) <=> AMP + Diphosphate + L-Asparaginyl-tRNA(Asn) (R03648, EC 6.1.1.22). Catalysed by asparaginyl-tRNA synthetase: 127795823, 127812882.
  L-Asparaginyl-tRNA(Asn) => L-Aspartyl-tRNA(Asn). L-Asparaginyl-tRNA(Asn) + L-Glutamate + Orthophosphate + ADP <=> L-Aspartyl-tRNA(Asn) + L-Glutamine + ATP + H2O (R04212, EC 6.3.5.6). Catalysed by aspartyl-tRNA(Asn)/glutamyl-tRNA(Gln) amidotransferase subunit A: 127792449; aspartyl-tRNA(Asn)/glutamyl-tRNA(Gln) amidotransferase subunit C: 127814123.
  L-Cysteine => L-Cysteinyl-tRNA(Cys). ATP + L-Cysteine + tRNA(Cys) <=> AMP + Diphosphate + L-Cysteinyl-tRNA(Cys) (R03650, EC 6.1.1.16). Catalysed by cysteinyl-tRNA synthetase: 127806782.
  L-Glutamine => Glutaminyl-tRNA. ATP + L-Glutamine + tRNA(Gln) <=> AMP + Diphosphate + Glutaminyl-tRNA (R03652, EC 6.1.1.18). Catalysed by glutaminyl-tRNA synthetase: 127806312.
  Glutaminyl-tRNA => L-Glutamyl-tRNA(Gln). Glutaminyl-tRNA + L-Glutamate + Orthophosphate + ADP <=> L-Glutamyl-tRNA(Gln) + L-Glutamine + ATP + H2O (R03905, EC 6.3.5.7). Catalysed by aspartyl-tRNA(Asn)/glutamyl-tRNA(Gln) amidotransferase subunit A: 127792449; aspartyl-tRNA(Asn)/glutamyl-tRNA(Gln) amidotransferase subunit C: 127814123.
  Glycine => Glycyl-tRNA(Gly). ATP + Glycine + tRNA(Gly) <=> AMP + Diphosphate + Glycyl-tRNA(Gly) (R03654, EC 6.1.1.14). Catalysed by glycyl-tRNA synthetase: 127794919; glycyl-tRNA synthetase: 127801162.
  L-Histidine => L-Histidyl-tRNA(His). ATP + L-Histidine + tRNA(His) <=> AMP + Diphosphate + L-Histidyl-tRNA(His) (R03655, EC 6.1.1.21). Catalysed by histidyl-tRNA synthetase: 127806065.
  L-Lysine => L-Lysyl-tRNA. ATP + L-Lysine + tRNA(Lys) <=> AMP + Diphosphate + L-Lysyl-tRNA (R03658, EC 6.1.1.6). Catalysed by lysyl-tRNA synthetase, class II: 127806407.
  L-Methionyl-tRNA + 10-Formyltetrahydrofolate <=> Tetrahydrofolate + N-Formylmethionyl-tRNA (R03940, EC 2.1.2.9). Catalysed by methionyl-tRNA formyltransferase: 127804858.
  L-Phenylalanine => L-Phenylalanyl-tRNA(Phe). ATP + L-Phenylalanine + tRNA(Phe) <=> AMP + Diphosphate + L-Phenylalanyl-tRNA(Phe) (R03660, EC 6.1.1.20). Catalysed by phenylalanyl-tRNA synthetase beta chain: 127795389.
  L-Proline => L-Prolyl-tRNA(Pro). ATP + L-Proline + tRNA(Pro) <=> AMP + Diphosphate + L-Prolyl-tRNA(Pro) (R03661, EC 6.1.1.15). Catalysed by prolyl-tRNA synthetase: 127813216.
  L-Serine => L-Seryl-tRNA(Ser). ATP + L-Serine + tRNA(Ser) <=> AMP + Diphosphate + L-Seryl-tRNA(Ser) (R03662, EC 6.1.1.11). Catalysed by seryl-tRNA synthetase: 127806470.
  L-Threonine => L-Threonyl-tRNA(Thr). ATP + L-Threonine + tRNA(Thr) <=> AMP + Diphosphate + L-Threonyl-tRNA(Thr) (R03663, EC 6.1.1.3). Catalysed by threonyl-tRNA synthetase: 127788394.
  L-Aspartate => L-Aspartyl-tRNA(Asp). tRNA(Asp) + L-Aspartate + ATP <=> L-Aspartyl-tRNA(Asp) + Diphosphate + AMP (R05577, EC 6.1.1.12). Catalysed by aspartyl-tRNA synthetase: 127801988; aspartyl-tRNA synthetase: 127812536.
  L-Serine => L-Seryl-tRNA(Sec). ATP + L-Serine + tRNA(Sec) <=> AMP + Diphosphate + L-Seryl-tRNA(Sec) (R08218, EC 6.1.1.11). Catalysed by seryl-tRNA synthetase: 127806470.

[Other genes on the map]
  trnN-GUU (28482528): tRNA Asn [K14220]
  trnN-GUU (28482543): tRNA Asn [K14220]
  trnD-GUC (28482449): tRNA Asp [K14221]
  trnC-GCA (28482446): tRNA Cys [K14222]
  trnQ-UUG (28482432): tRNA Gln [K14223]
  trnE-UUC (28482451): tRNA Glu [K14224]
  trnH-GUG (28482560): tRNA His [K14226]
  trnI-GAU (28482522): tRNA Ile [K14227]
  trnI-GAU (28482549): tRNA Ile [K14227]
  trnF-GAA (28482467): tRNA Phe [K14231]
  trnW-CCA (28482487): tRNA Trp [K14235]
  trnY-GUA (28482450): tRNA Tyr [K14236]

This pathway is Aminoacyl-tRNA biosynthesis - Diospyros lotus (date-plum).
KEGG pathway dlt00970
Class: Genetic Information Processing > Translation
